Organism: Chara braunii
Source: MapMan bin assignment (PLAZA 5.0)

Transporter (1):
CBR_g206

MapMan bin: Solute transport > carrier-mediated transport > APC superfamily > NCS-2 family
Identifier: 24.2.3.3
Parent bin: Solute transport > carrier-mediated transport > APC superfamily
Child terms with annotated genes: Solute transport > carrier-mediated transport > APC superfamily > NCS-2 family > solute transporter (NAT) (1)
